One subsystem of EMBL GEMs Nitrincola nitratireducens AK23, a genome-scale metabolic model of Nitrincola nitratireducens AK23: 22 reactions and 18 genes.
The model file names no subsystems; reactions are grouped by the subsystem or pathway that their identifiers have in BiGG, VMH, KEGG or MetaCyc, so a group may be only a fragment of its pathway.

reaction | equation | compartment | EC | gene rule | PMID
Acetoacetate transport via proton symport | Acetoacetate [extracellular space] + H+ [extracellular space] <=> Acetoacetate [cytosol] + H+ [cytosol] | several | - | - | -
Acetaldehyde reversible transport | Acetaldehyde [extracellular space] <=> Acetaldehyde [cytosol] | several | - | none (spontaneous) | -
L alanine reversible transport via proton symport | L-Alanine [extracellular space] + H+ [extracellular space] <=> L-Alanine [cytosol] + H+ [cytosol] | several | - | WP_036509457.1 or WP_036510445.1 | -
Benzoate transport (diffusion) | Benzoate [extracellular space] <=> Benzoate [cytosol] | several | - | none (spontaneous) | -
CO2 transporter via diffusion | CO2 [extracellular space] <=> CO2 [cytosol] | several | - | none (spontaneous) | -
D lactate transport via proton symport | H+ [extracellular space] + D-Lactate [extracellular space] <=> H+ [cytosol] + D-Lactate [cytosol] | several | - | WP_036506426.1 | -
Formate transport via diffusion | Formate [extracellular space] <=> Formate [cytosol] | several | - | - | -
Glycolate transport via proton symport, reversible | Glycolate [extracellular space] + H+ [extracellular space] <=> Glycolate [cytosol] + H+ [cytosol] | several | - | WP_036506426.1 | -
Guanine transport | Guanine [extracellular space] <=> Guanine [cytosol] | several | - | - | -
H2O transport via diffusion | H2O [extracellular space] <=> H2O [cytosol] | several | - | none (spontaneous) | -
H2St | Hydrogen sulfide [extracellular space] <=> Hydrogen sulfide [cytosol] | several | - | none (spontaneous) | -
Indole transport via proton symport, reversible | H+ [extracellular space] + Indole [extracellular space] <=> H+ [cytosol] + Indole [cytosol] | several | - | - | -
Potassium reversible transport  via proton symport | H+ [extracellular space] + Potassium [extracellular space] => H+ [cytosol] + Potassium [cytosol] | several | - | WP_036512516.1 or WP_036512779.1 or WP_051514403.1 | -
L lactate reversible transport via proton symport | H+ [extracellular space] + L-Lactate [extracellular space] <=> H+ [cytosol] + L-Lactate [cytosol] | several | - | WP_036506426.1 | -
Sodium proton antiporter  HNA is 11 | Sodium [cytosol] + H+ [extracellular space] => H+ [cytosol] + Sodium [extracellular space] | several | - | WP_036506600.1 or WP_036506605.1 or WP_036506607.1 or WP_036506609.1 or WP_036506611.1 or WP_036507748.1 or WP_036509552.1 or WP_036509564.1 | -
Ammonia reversible transport | Ammonium [extracellular space] <=> Ammonium [cytosol] | several | - | WP_036511164.1 (can also be spontaneous) | -
O2 transport  diffusion | O2 [extracellular space] <=> O2 [cytosol] | several | - | none (spontaneous) | -
Phosphate reversible transport via symport | H+ [extracellular space] + Phosphate [extracellular space] <=> H+ [cytosol] + Phosphate [cytosol] | several | - | WP_036507540.1 | -
SO4t4 2 | 2 Sodium [extracellular space] + Sulfate [extracellular space] => 2 Sodium [cytosol] + Sulfate [cytosol] | several | - | WP_036512156.1 | -
Spermidine transport out via proton antiport | Spermidine [cytosol] + H+ [extracellular space] => H+ [cytosol] + Spermidine [extracellular space] | several | - | - | -
Uracil transport via facilated diffusion | Uracil [extracellular space] <=> Uracil [cytosol] | several | - | WP_051514307.1 | -
Xanthosine transport in via proton symport | H+ [extracellular space] + Xanthosine [extracellular space] <=> H+ [cytosol] + Xanthosine [cytosol] | several | - | - | -

Genes: WP_036509457.1, WP_036510445.1, WP_036506426.1, WP_036512516.1, WP_036512779.1, WP_051514403.1, WP_036506600.1, WP_036506605.1, WP_036506607.1, WP_036506609.1, WP_036506611.1, WP_036507748.1, WP_036509552.1, WP_036509564.1, WP_036511164.1, WP_036507540.1, WP_036512156.1, WP_051514307.1

Subsystem: Transport, extracellular